NAD(+) biosynthesis in Methylocystis hirsuta

Class: Cofactor biosynthesis. Proteins placed by automatic annotation (unreviewed entries).

Sub-pathway: iminoaspartate from L-aspartate (oxidase route)
Step 1 of 1: L-aspartate oxidase (EC 1.4.3.16). Genes: D1O30_12275 (A0A3M9XPL4)
  L-aspartate + O2 = iminosuccinate + H2O2 [RHEA:25876]

Sub-pathway: nicotinate D-ribonucleotide from nicotinate
Step 1 of 1: nicotinate phosphoribosyltransferase (EC 6.3.4.21). Genes: D1O30_10950 (A0A3M9XT48)
  5-phospho-alpha-D-ribose 1-diphosphate + nicotinate + ATP + H2O = nicotinate beta-D-ribonucleotide + ADP + phosphate + diphosphate [RHEA:36163]

Sub-pathway: quinolinate from iminoaspartate
Step 1 of 1: quinolinate synthase (EC 2.5.1.72). Genes: nadA (D1O30_12265, A0A3M9XQZ2)
  iminosuccinate + dihydroxyacetone phosphate = quinolinate + phosphate + 2 H2O + H(+) [RHEA:25888]

Sub-pathway: nicotinate D-ribonucleotide from quinolinate
Step 1 of 1: nicotinate-nucleotide diphosphorylase (carboxylating) (EC 2.4.2.19). Genes: D1O30_12280 (A0A3M9XT27)
  nicotinate beta-D-ribonucleotide + CO2 + diphosphate = quinolinate + 5-phospho-alpha-D-ribose 1-diphosphate + 2 H(+) [RHEA:12733]

Sub-pathway: deamido-NAD(+) from nicotinate D-ribonucleotide
Step 1 of 1: nicotinate-nucleotide adenylyltransferase (EC 2.7.7.18). Genes: nadD (D1O30_08555, A0A3M9XP77)
  nicotinate beta-D-ribonucleotide + ATP + H(+) = deamido-NAD(+) + diphosphate [RHEA:22860]

Sub-pathway: NAD(+) from deamido-NAD(+) (L-Gln route)
Step 1 of 1: NAD(+) synthase (glutamine-hydrolyzing) (EC 6.3.5.1). Genes: nadE (D1O30_10805, A0A3M9XNX3)
  deamido-NAD(+) + L-glutamine + ATP + H2O = L-glutamate + AMP + diphosphate + NAD(+) + H(+) [RHEA:24384]
